Organism: Oryza brachyantha

Inferred computationally, by protein orthology, from the curated rice pathway; names of forms and residue numbers follow that pathway's proteins.

Steps:

(1) Aspartate aminotransferase
Reaction: L-Glu + OA => L-Asp + 2OG
Location: cytosol
Catalysed by: aspartate transaminase, L-aspartate:2-oxoglutarate transaminase activity (EC 2.6.1.1)
Where:
  L-Glu = L-glutamate(1-)
  OA = oxaloacetate(2-)
  L-Asp = L-aspartate(1-)
  2OG = 2-oxoglutarate(2-)
  aspartate transaminase = any of LOC102716016, OB02G42790, LOC102702612, OB06G25510, LOC102703547
Follows, from another pathway: Asparaginase
Leads on, in another pathway, to: Formation of L-Asn catalyzed by asparagine synthase

Members (5): LOC102702612, LOC102703547, LOC102716016, OB02G42790, OB06G25510

Name of the pathway: Aspartate biosynthesis I
Plant Reactome R-OBR-1119281; GO: L-aspartate biosynthetic process (GO:0006532)

Parent pathway: Amino acid biosynthesis